Organism: Vitis vinifera
Source: GrapeCyc enzyme list, placed on PMN pathways by enzyme name (computationally predicted pathway/genome database)

Reaction steps:
1. formate + CTP + H+ => dCTP + CO2 + H2O (EC 1.1.98.6)
   no enzyme is linked to this step in the database
2. H+ + H2O + dCTP => ammonium + dUTP (EC 3.5.4.13)
   no enzyme is linked to this step in the database
3. formate + UTP + H+ => dUTP + CO2 + H2O (EC 1.1.98.6)
   no enzyme is linked to this step in the database
4. dUTP + H2O => H+ + dUMP + diphosphate (EC 3.6.1.23, 3.6.1.9)
   enzyme: dUTP diphosphatase, encoded by Vitvi18g04226, Vitvi02g04139, Vitvi06g01166
   follows step 2
5. a 5,10-methylenetetrahydrofolate + dUMP => dTMP + a 7,8-dihydrofolate (EC 2.1.1.45)
   enzyme: thymidylate synthase, encoded by Vitvi18g00996, Vitvi18g01393, Vitvi03g04109, Vitvi18g04481, Vitvi18g04664, Vitvi02g01084, Vitvi05g00195, Vitvi02g04221
6. ATP + dTMP => ADP + dTDP (EC 2.7.4.12, 2.7.4.13, 2.7.4.9)
   enzyme: dTMP kinase, encoded by Vitvi06g01260, Vitvi14g01593
7. ATP + dTDP => ADP + dTTP (EC 2.7.4.6)
   no enzyme is linked to this step in the database

Genes (13): Vitvi18g04226, Vitvi02g04139, Vitvi06g01166, Vitvi18g00996, Vitvi18g01393, Vitvi03g04109, Vitvi18g04481, Vitvi18g04664, Vitvi02g01084, Vitvi05g00195, Vitvi02g04221, Vitvi06g01260, Vitvi14g01593

The pathway described above is: pyrimidine deoxyribonucleotides de novo biosynthesis II

Identifier: PWY-7187
Pathway class: Pyrimidine Deoxyribonucleotide De Novo Biosynthesis
Part of: superpathway of pyrimidine deoxyribonucleotides de novo biosynthesis (E. coli)
Linked pathways: dCTP -> pyrimidine deoxyribonucleotides de novo biosynthesis I
Evidence in the reference record: experimental
